GMP biosynthesis in Stecheria intestinalis

Class: Purine metabolism. Proteins placed by automatic annotation (unreviewed entries).

Sub-pathway: GMP from XMP (L-Gln route)
Step 1 of 1: GMP synthase (glutamine-hydrolyzing) (EC 6.3.5.2). Genes: guaA (FYJ51_05680, A0A7X2NRT4)
  XMP + L-glutamine + ATP + H2O = GMP + L-glutamate + AMP + diphosphate + 2 H(+) [RHEA:11680]
